# C5-Branched dibasic acid metabolism - Streptomyces cyaneofuscatus
KEGG pathway scye00660
Organism: Streptomyces cyaneofuscatus (Prokaryotes > Bacteria > Actinomycetota > Streptomyces)
The steps and any description are KEGG's general ones. This genome's genes are matched to them by orthology.
Class: Metabolism > Carbohydrate metabolism

## Isoleucine biosynthesis, pyruvate => 2-oxobutanoate (module M00535, partly present)
(1) Pyruvate => (R)-2-Methylmalate. Reaction R07399. No gene is listed for this step.
(2) (R)-2-Methylmalate <=> 2-Methylmaleate. (R)-2-Methylmalate <=> 2-Methylmaleate + H2O (R03896, EC 4.2.1.35). Catalysed by 3-isopropylmalate/(R)-2-methylmalate dehydratase large subunit: leuC (R2B67_08400); 3-isopropylmalate/(R)-2-methylmalate dehydratase small subunit: leuD (R2B67_08395).
(3) 2-Methylmaleate <=> D-erythro-3-Methylmalate. 2-Methylmaleate + H2O <=> D-erythro-3-Methylmalate (R03898, EC 4.2.1.35). Catalysed by 3-isopropylmalate/(R)-2-methylmalate dehydratase large subunit: leuC; 3-isopropylmalate/(R)-2-methylmalate dehydratase small subunit: leuD.
(4) D-erythro-3-Methylmalate <=> 2-Oxobutanoate. 2-Oxobutanoate + CO2 + NADH + H+ <=> D-erythro-3-Methylmalate + NAD+ (R00994, EC 1.1.1.85). Catalysed by 3-isopropylmalate dehydrogenase: R2B67_08750.

## Further reactions
  Pyruvate => (S)-2-Acetolactate. (S)-2-Acetolactate + CO2 <=> 2 Pyruvate (R00226, EC 2.2.1.6). Catalysed by acetolactate synthase I/II/III large subunit: ilvB (R2B67_00070), R2B67_00290, R2B67_08835, R2B67_24265; acetolactate synthase I/III small subunit: ilvN (R2B67_08830).
  Itaconate <=> Itaconyl-CoA. ATP + Itaconate + CoA <=> ADP + Orthophosphate + Itaconyl-CoA (R02404, EC 6.2.1.5). Catalysed by succinyl-CoA synthetase alpha subunit: sucD (R2B67_12855); succinyl-CoA synthetase beta subunit: sucC (R2B67_12860).
